Pyrimidine metabolism in Roseomonas rosea DSM 14916
Subsystem of EMBL GEMs Roseomonas rosea DSM 14916, a genome-scale metabolic model of Roseomonas rosea DSM 14916. It holds 5 reactions and 5 genes.
The model file names no subsystems; reactions are grouped by the subsystem or pathway that their identifiers have in BiGG, VMH, KEGG or MetaCyc, so a group may be only a fragment of its pathway.

1. DCMP deaminase (DCMPDA), EC 3.5.4.12
   DCMP + H+ + H2O <=> DUMP + Ammonium  (cytosol)
   Genes: WP_073132797.1

2. Thymidylate synthase (FAD dependent) (TMDS3), EC 2.1.1.148
   DUMP + H+ + 5,10-Methylenetetrahydrofolate + NADPH => DTMP + NADP+ + 5,6,7,8-Tetrahydrofolate  (cytosol)
   Genes: WP_073138313.1

3. DCTP deaminase (DCTPD2), EC 3.5.4.13
   CTP + H+ + H2O => Ammonium + UTP  (cytosol)
   Genes: WP_073135915.1

4. Nucleoside-triphosphatase (UTP) (NTP7), EC 3.6.1.5
   H2O + UTP => H+ + Phosphate + UDP  (cytosol)
   Genes: WP_073139376.1

5. Pyruvate kinase(5) (PYK5), EC 2.7.1.40
   H+ + IDP + Phosphoenolpyruvate => ITP + Pyruvate  (cytosol)
   Genes: WP_073134527.1